A KEGG organism pathway
Organism: Dorea longicatena (Prokaryotes > Bacteria > Clostridia > Dorea)
Projected from a reference pathway through KEGG orthologs, so not all of it need apply to this organism.

## Reaction sequence 1 (genes listed for only part of it)
1) Malonyl-[acyl-carrier protein] => Malonyl-[acp] methyl ester. Reaction R09543. No gene is listed for this step.
2) Malonyl-[acp] methyl ester => 3-Ketoglutaryl-[acp] methyl ester. Malonyl-[acp] methyl ester + Malonyl-[acyl-carrier protein] <=> 3-Ketoglutaryl-[acp] methyl ester + CO2 + Acyl-carrier protein (R10115, EC 2.3.1.179). Catalysed by 3-oxoacyl-[acyl-carrier-protein] synthase II: fabF (K5I24_12425).
3) 3-Ketoglutaryl-[acp] methyl ester => 3-Hydroxyglutaryl-[acp] methyl ester. 3-Ketoglutaryl-[acp] methyl ester + NADPH + H+ <=> 3-Hydroxyglutaryl-[acp] methyl ester + NADP+ (R10116, EC 1.1.1.100). Catalysed by 3-oxoacyl-[acyl-carrier protein] reductase: fabG (K5I24_05295), fabG (K5I24_12420), K5I24_12680.
4) 3-Hydroxyglutaryl-[acp] methyl ester => Enoylglutaryl-[acp] methyl ester. 3-Hydroxyglutaryl-[acp] methyl ester <=> Enoylglutaryl-[acp] methyl ester + H2O (R10117, EC 4.2.1.59). Catalysed by 3-hydroxyacyl-[acyl-carrier-protein] dehydratase: fabZ (K5I24_12435).
5) Enoylglutaryl-[acp] methyl ester => Glutaryl-[acp] methyl ester. Reaction R10118. No gene is listed for this step.
6) Glutaryl-[acp] methyl ester => 3-Ketopimeloyl-[acp] methyl ester. Glutaryl-[acp] methyl ester + Malonyl-[acyl-carrier protein] <=> 3-Ketopimeloyl-[acp] methyl ester + CO2 + Acyl-carrier protein (R10119, EC 2.3.1.179). Catalysed by 3-oxoacyl-[acyl-carrier-protein] synthase II: fabF.
7) 3-Ketopimeloyl-[acp] methyl ester => 3-Hydroxypimeloyl-[acp] methyl ester. 3-Ketopimeloyl-[acp] methyl ester + NADPH + H+ <=> 3-Hydroxypimeloyl-[acp] methyl ester + NADP+ (R10120, EC 1.1.1.100). Catalysed by 3-oxoacyl-[acyl-carrier protein] reductase: fabG, K5I24_12680.
8) 3-Hydroxypimeloyl-[acp] methyl ester => Enoylpimeloyl-[acp] methyl ester. 3-Hydroxypimeloyl-[acp] methyl ester <=> Enoylpimeloyl-[acp] methyl ester + H2O (R10121, EC 4.2.1.59). Catalysed by 3-hydroxyacyl-[acyl-carrier-protein] dehydratase: fabZ.
9) Enoylpimeloyl-[acp] methyl ester => Pimeloyl-[acyl-carrier protein] methyl ester. Reaction R10122. No gene is listed for this step.
10) Pimeloyl-[acyl-carrier protein] methyl ester => Pimeloyl-[acyl-carrier protein]. Reaction R09725. No gene is listed for this step.

## Further reactions
7,8-Diaminononanoate => Dethiobiotin. ATP + 7,8-Diaminononanoate + CO2 <=> ADP + Orthophosphate + Dethiobiotin (R03182, EC 6.3.3.3). Catalysed by dethiobiotin synthetase: bioD (K5I24_07925).
Dethiobiotin => Biotin. Dethiobiotin + Sulfur donor + 2 S-Adenosyl-L-methionine + 2 e- + 2 H+ <=> Biotin + 2 L-Methionine + 2 5'-Deoxyadenosine (R01078, EC 2.8.1.6). Catalysed by biotin synthase: bioB (K5I24_03050), hydE (K5I24_12485).
8-Amino-7-(carboxyamino)nonanoate => Dethiobiotin. 8-Amino-7-(carboxyamino)nonanoate + ATP <=> Dethiobiotin + ADP + Orthophosphate (R12934, EC 6.3.3.3). Catalysed by dethiobiotin synthetase: bioD.
Biotin => Biotinyl-5'-AMP. ATP + Biotin <=> Diphosphate + Biotinyl-5'-AMP (R01074, EC 6.3.4.15). Catalysed by BirA family transcriptional regulator, biotin operon repressor / biotin---[acetyl-CoA-carboxylase] ligase: K5I24_11180.
Biotinyl-5'-AMP => Holo-[carboxylase]. Biotinyl-5'-AMP + Apo-[carboxylase] <=> AMP + Holo-[carboxylase] (R05145, EC 6.3.4.15). Catalysed by BirA family transcriptional regulator, biotin operon repressor / biotin---[acetyl-CoA-carboxylase] ligase: K5I24_11180.

The pathway described above: Biotin metabolism - Dorea longicatena
KEGG pathway dlo00780
Class: Metabolism > Metabolism of cofactors and vitamins
